IMP biosynthesis via de novo pathway in Acinetobacter venetianus RAG-1 = CIP 110063

Class: Purine metabolism. Proteins placed by automatic annotation (unreviewed entries).

Sub-pathway: IMP from 5-formamido-1-(5-phospho-D-ribosyl)imidazole-4-carboxamide
Step 1 of 1: IMP cyclohydrolase (EC 3.5.4.10); phosphoribosylaminoimidazolecarboxamide formyltransferase (EC 2.1.2.3). Genes: purH (F959_01392, N8YMF8)
  IMP + H2O = 5-formamido-1-(5-phospho-D-ribosyl)imidazole-4-carboxamide [RHEA:18445]
  (6R)-10-formyltetrahydrofolate + 5-amino-1-(5-phospho-beta-D-ribosyl)imidazole-4-carboxamide = 5-formamido-1-(5-phospho-D-ribosyl)imidazole-4-carboxamide + (6S)-5,6,7,8-tetrahydrofolate [RHEA:22192]

Sub-pathway: N(1)-(5-phospho-D-ribosyl)glycinamide from 5-phospho-alpha-D-ribose 1-diphosphate
Step 1 of 2: amidophosphoribosyltransferase (EC 2.4.2.14). Genes: purF (F959_01534, N8YL39)
  5-phospho-beta-D-ribosylamine + L-glutamate + diphosphate = 5-phospho-alpha-D-ribose 1-diphosphate + L-glutamine + H2O [RHEA:14905]
Step 2 of 2: phosphoribosylamine--glycine ligase (EC 6.3.4.13). Genes: purD (F959_01391, N9A261)
  5-phospho-beta-D-ribosylamine + glycine + ATP = N(1)-(5-phospho-beta-D-ribosyl)glycinamide + ADP + phosphate + H(+) [RHEA:17453]

Sub-pathway: N(2)-formyl-N(1)-(5-phospho-D-ribosyl)glycinamide from N(1)-(5-phospho-D-ribosyl)glycinamide (10-formyl THF route)
Step 1 of 1: phosphoribosylglycinamide formyltransferase 1 (EC 2.1.2.2). Genes: purN (F959_01300, N9A1W4)
  N(1)-(5-phospho-beta-D-ribosyl)glycinamide + (6R)-10-formyltetrahydrofolate = N(2)-formyl-N(1)-(5-phospho-beta-D-ribosyl)glycinamide + (6S)-5,6,7,8-tetrahydrofolate + H(+) [RHEA:15053]

Sub-pathway: N(2)-formyl-N(1)-(5-phospho-D-ribosyl)glycinamide from N(1)-(5-phospho-D-ribosyl)glycinamide (formate route)
Step 1 of 1: phosphoribosylglycinamide formyltransferase 2 (EC 6.3.1.21). Genes: purT (F959_01561, N9A064)
  N(1)-(5-phospho-beta-D-ribosyl)glycinamide + formate + ATP = N(2)-formyl-N(1)-(5-phospho-beta-D-ribosyl)glycinamide + ADP + phosphate + H(+) [RHEA:24829]

Sub-pathway: 5-amino-1-(5-phospho-D-ribosyl)imidazole from N(2)-formyl-N(1)-(5-phospho-D-ribosyl)glycinamide
Step 1 of 2: phosphoribosylformylglycinamidine synthase (EC 6.3.5.3). Genes: purL (F959_01324, N8ZVK5)
  N(2)-formyl-N(1)-(5-phospho-beta-D-ribosyl)glycinamide + L-glutamine + ATP + H2O = 2-formamido-N(1)-(5-O-phospho-beta-D-ribosyl)acetamidine + L-glutamate + ADP + phosphate + H(+) [RHEA:17129]
Step 2 of 2: phosphoribosylformylglycinamidine cyclo-ligase (EC 6.3.3.1). Genes: purM (F959_01301, N8YM73)
  2-formamido-N(1)-(5-O-phospho-beta-D-ribosyl)acetamidine + ATP = 5-amino-1-(5-phospho-beta-D-ribosyl)imidazole + ADP + phosphate + H(+) [RHEA:23032]

Sub-pathway: 5-amino-1-(5-phospho-D-ribosyl)imidazole-4-carboxylate from 5-amino-1-(5-phospho-D-ribosyl)imidazole (N5-CAIR route)
Step 1 of 2: 5-(carboxyamino)imidazole ribonucleotide synthase (EC 6.3.4.18). Genes: purK (F959_03283, N8ZWP5)
  5-amino-1-(5-phospho-beta-D-ribosyl)imidazole + hydrogencarbonate + ATP = 5-carboxyamino-1-(5-phospho-D-ribosyl)imidazole + ADP + phosphate + 2 H(+) [RHEA:19317]
Step 2 of 2: 5-(carboxyamino)imidazole ribonucleotide mutase (EC 5.4.99.18). Genes: purE (F959_03284, N8YGV1)
  5-carboxyamino-1-(5-phospho-D-ribosyl)imidazole + H(+) = 5-amino-1-(5-phospho-D-ribosyl)imidazole-4-carboxylate [RHEA:13193]

Sub-pathway: 5-amino-1-(5-phospho-D-ribosyl)imidazole-4-carboxamide from 5-amino-1-(5-phospho-D-ribosyl)imidazole-4-carboxylate
Step 1 of 2: phosphoribosylaminoimidazolesuccinocarboxamide synthase (EC 6.3.2.6). Genes: purC (F959_01060, N8YNM2)
  5-amino-1-(5-phospho-D-ribosyl)imidazole-4-carboxylate + L-aspartate + ATP = (2S)-2-[5-amino-1-(5-phospho-beta-D-ribosyl)imidazole-4-carboxamido]succinate + ADP + phosphate + 2 H(+) [RHEA:22628]
Step 2 of 2: adenylosuccinate lyase (EC 4.3.2.2). Genes: F959_02437 (N8YI75)
  N(6)-(1,2-dicarboxyethyl)-AMP = fumarate + AMP [RHEA:16853]
  (2S)-2-[5-amino-1-(5-phospho-beta-D-ribosyl)imidazole-4-carboxamido]succinate = 5-amino-1-(5-phospho-beta-D-ribosyl)imidazole-4-carboxamide + fumarate [RHEA:23920]

Sub-pathway: formate from 10-formyl-5,6,7,8-tetrahydrofolate
Step 1 of 1: formyltetrahydrofolate deformylase (EC 3.5.1.10). Genes: purU (F959_00279, N9A459)
  (6R)-10-formyltetrahydrofolate + H2O = (6S)-5,6,7,8-tetrahydrofolate + formate + H(+) [RHEA:19833]
